Molybdopterin biosynthesis in Nocardia transvalensis

Class: Cofactor biosynthesis. Proteins placed by automatic annotation (unreviewed entries).

Member: molybdopterin molybdotransferase (EC 2.10.1.1). Genes: BJY24_001121 (A0A7W9PAR8), BJY24_003513 (A0A7W9PEQ3), BJY24_000705 (A0A7W9UG29)
  adenylyl-molybdopterin + molybdate = Mo-molybdopterin + AMP + H(+) [RHEA:35047]
Member: GTP 3',8-cyclase (EC 4.1.99.22). Genes: moaA (BJY24_000704, A0A7W9UG71)
  GTP + AH2 + S-adenosyl-L-methionine = (8S)-3',8-cyclo-7,8-dihydroguanosine 5'-triphosphate + 5'-deoxyadenosine + L-methionine + A + H(+) [RHEA:49576]
Member: cyclic pyranopterin monophosphate synthase (EC 4.6.1.17). Genes: moaC (BJY24_000706, A0A7W9UG31)
  (8S)-3',8-cyclo-7,8-dihydroguanosine 5'-triphosphate = cyclic pyranopterin phosphate + diphosphate [RHEA:49580]
